Organism: Chenopodium quinoa
Source: MapMan bin assignment (PLAZA 5.0)

Component (2):
- LOC110738636 (putative tRNA (cytidine(32)/guanosine(34)-2'-O)-methyltransferase)
- LOC110717379 (putative tRNA (cytidine(32)/guanosine(34)-2'-O)-methyltransferase)

Component (2):
- AUR62034394
- LOC110730411 (thyroid adenoma-associated protein homolog)

Component (2):
- LOC110734215 (uncharacterized LOC110734215)
- LOC110732958 (uncharacterized LOC110732958)

MapMan bin: RNA processing > RNA modification > tRNA methylation > TRM7-TRM732/TRM734 tRNA cytidine/guanosine-methyltransferase complex
Identifier: 16.5.7.2
Parent bin: RNA processing > RNA modification > tRNA methylation
Child terms with annotated genes: RNA processing > RNA modification > tRNA methylation > TRM7-TRM732/TRM734 tRNA cytidine/guanosine-methyltransferase complex > component TRM7 (2); RNA processing > RNA modification > tRNA methylation > TRM7-TRM732/TRM734 tRNA cytidine/guanosine-methyltransferase complex > component TRM732 (2); RNA processing > RNA modification > tRNA methylation > TRM7-TRM732/TRM734 tRNA cytidine/guanosine-methyltransferase complex > component TRM734 (2)
